Peptidoglycan recycling in Bradyrhizobium erythrophlei

Class: Cell wall biogenesis. Proteins placed by automatic annotation (unreviewed entries).

Member: anhydro-N-acetylmuramic acid kinase (EC 2.7.1.170). Genes: anmK (SAMN05444170_7114, A0A1M7UWI3)
  1,6-anhydro-N-acetyl-beta-muramate + ATP + H2O = N-acetyl-D-muramate 6-phosphate + ADP + H(+) [RHEA:24952]
